Ribosome - Halobacillus amylolyticus
KEGG pathway hamy03010
Organism: Halobacillus amylolyticus (Prokaryotes > Bacteria > Bacilli > Halobacillus)
Projected from a reference pathway through KEGG orthologs, so not all of it need apply to this organism.
Class: Genetic Information Processing > Translation

Genes:
  rpsA (MUO15_02720): 30S ribosomal protein S1 [K02945]
  rpsB (MUO15_04060): 30S ribosomal protein S2 [K02967]
  rpsC (MUO15_13150): 30S ribosomal protein S3 [K02982]
  rpsD (MUO15_20570): 30S ribosomal protein S4 [K02986]
  rpsE (MUO15_13095): 30S ribosomal protein S5 [K02988]
  rpsF (MUO15_14215): 30S ribosomal protein S6 [K02990]
  rpsG (MUO15_13200): 30S ribosomal protein S7 [K02992]
  rpsH (MUO15_13110): 30S ribosomal protein S8 [K02994]
  rpsI (MUO15_13005): 30S ribosomal protein S9 [K02996]
  rpsJ (MUO15_13185): 30S ribosomal protein S10 [K02946]
  rpsK (MUO15_13045): 30S ribosomal protein S11 [K02948]
  rpsL (MUO15_13205): 30S ribosomal protein S12 [K02950]
  rpsM (MUO15_13050): 30S ribosomal protein S13 [K02952]
  rpsN (MUO15_06045): 30S ribosomal protein S14 [K02954]
  MUO15_13115: type Z 30S ribosomal protein S14 [K02954]
  rpsO (MUO15_03965): 30S ribosomal protein S15 [K02956]
  rpsP (MUO15_04325): 30S ribosomal protein S16 [K02959]
  rpsQ (MUO15_13135): 30S ribosomal protein S17 [K02961]
  rpsR (MUO15_14225): 30S ribosomal protein S18 [K02963]
  rpsS (MUO15_13160): 30S ribosomal protein S19 [K02965]
  rpsT (MUO15_01580): 30S ribosomal protein S20 [K02968]
  rpsU (MUO15_01650): 30S ribosomal protein S21 [K02970]
  rplA (MUO15_13240): 50S ribosomal protein L1 [K02863]
  rplB (MUO15_13165): 50S ribosomal protein L2 [K02886]
  rplC (MUO15_13180): 50S ribosomal protein L3 [K02906]
  rplD (MUO15_13175): 50S ribosomal protein L4 [K02926]
  rplE (MUO15_13120): 50S ribosomal protein L5 [K02931]
  rplF (MUO15_13105): 50S ribosomal protein L6 [K02933]
  rplL (MUO15_13230): 50S ribosomal protein L7/L12 [K02935]
  rplI (MUO15_14265): 50S ribosomal protein L9 [K02939]
  rplJ (MUO15_13235): 50S ribosomal protein L10 [K02864]
  rplK (MUO15_13245): 50S ribosomal protein L11 [K02867]
  rplM (MUO15_13010): 50S ribosomal protein L13 [K02871]
  rplN (MUO15_13130): 50S ribosomal protein L14 [K02874]
  rplO (MUO15_13085): 50S ribosomal protein L15 [K02876]
  rplP (MUO15_13145): 50S ribosomal protein L16 [K02878]
  rplQ (MUO15_13035): 50S ribosomal protein L17 [K02879]
  rplR (MUO15_13100): 50S ribosomal protein L18 [K02881]
  rplS (MUO15_04300): 50S ribosomal protein L19 [K02884]
  rplT (MUO15_00025): 50S ribosomal protein L20 [K02887]
  rplU (MUO15_01105): 50S ribosomal protein L21 [K02888]
  rplV (MUO15_13155): 50S ribosomal protein L22 [K02890]
  rplW (MUO15_13170): 50S ribosomal protein L23 [K02892]
  rplX (MUO15_13125): 50S ribosomal protein L24 [K02895]
  MUO15_13685: 50S ribosomal protein L25/general stress protein Ctc [K02897]
  rpmA (MUO15_01115): 50S ribosomal protein L27 [K02899]
  rpmB (MUO15_04440): 50S ribosomal protein L28 [K02902]
  rpmC (MUO15_13140): 50S ribosomal protein L29 [K02904]
  rpmD (MUO15_13090): 50S ribosomal protein L30 [K02907]
  MUO15_16810: type
  rpmF (MUO15_05385): 50S ribosomal protein L32 [K02911]
  rpmG (MUO15_01890): 50S ribosomal protein L33 [K02913]
  rpmG (MUO15_13260): 50S ribosomal protein L33 [K02913]
  rpmH (MUO15_14075): 50S ribosomal protein L34 [K02914]
  rpmI (MUO15_00020): 50S ribosomal protein L35 [K02916]
  rpmJ (MUO15_13055): 50S ribosomal protein L36 [K02919]
  MUO15_13210: ribosomal L7Ae/L30e/S12e/Gadd45 family protein [K07590]
  MUO15_07565: 16S ribosomal RNA [K01977]
  MUO15_09575: 16S ribosomal RNA [K01977]
  MUO15_11335: 16S ribosomal RNA [K01977]
  MUO15_12955: 16S ribosomal RNA [K01977]
  MUO15_13480: 16S ribosomal RNA [K01977]
  MUO15_13540: 16S ribosomal RNA [K01977]
  MUO15_13830: 16S ribosomal RNA [K01977]
  MUO15_20315: 16S ribosomal RNA [K01977]
  MUO15_07560: 23S ribosomal RNA [K01980]
  MUO15_09570: 23S ribosomal RNA [K01980]
  MUO15_11330: 23S ribosomal RNA [K01980]
  MUO15_12940: 23S ribosomal RNA [K01980]
  MUO15_13475: 23S ribosomal RNA [K01980]
  MUO15_13535: 23S ribosomal RNA [K01980]
  MUO15_13825: 23S ribosomal RNA [K01980]
  MUO15_20320: 23S ribosomal RNA [K01980]
